Lipids in Natribacillus halophilus DSM 21771
Subsystem of EMBL GEMs Natribacillus halophilus DSM 21771, a genome-scale metabolic model of Natribacillus halophilus DSM 21771. It holds 6 reactions and 6 genes.
The model file names no subsystems; reactions are grouped by the subsystem or pathway that their identifiers have in BiGG, VMH, KEGG or MetaCyc, so a group may be only a fragment of its pathway.

1. Acetyl CoA C acyltransferase  decanoyl CoA, EC 2.3.1.16
   Acetyl-CoA + Decanoyl CoA <-> 3-Oxododecanoyl-CoA + CoA  (cytosol)
   Genes: WP_090399070.1

2. Acetyl CoA C acyltransferase  dodecanoyl CoA
   Acetyl-CoA + Dodecanoyl CoA n C120CoA <-> 3-Oxotetradecanoyl-CoA + CoA  (cytosol)
   Genes: WP_090399070.1

3. Acyl CoA dehydrogenase  2 methylbutnoyl CoA, EC 1.3.99.2
   O2 + 2 2-Methylbutanoyl-CoA -> 2 H2O + 2 Trans-2-Methylbut-2-enoyl-CoA  (cytosol)
   Genes: WP_090398268.1 or WP_090399069.1 or WP_090399105.1

4. Acyl CoA dehydrogenase  decanoyl CoA, EC 1.1.1, 1.3.99.3
   NAD+ + Decanoyl CoA <-> Trans-Dec-2-enoyl-CoA + H+ + NADH  (cytosol)
   Genes: WP_090399597.1

5. Acyl CoA dehydrogenase  dodecanoyl CoA
   NAD+ + Dodecanoyl CoA n C120CoA <-> H+ + NADH + Trans Dodec 2 enoyl CoA  (cytosol)
   Genes: WP_090399597.1

6. 3 hydroxyacyl CoA dehydrogenase
   NAD+ + 3-Hydroxy-2-methylpropanoate -> H+ + NADH + S Methylmalonate semialdehyde  (cytosol)
   Genes: WP_090399071.1